UDP-N-acetyl-alpha-D-glucosamine biosynthesis in Paraburkholderia susongensis

Class: Nucleotide-sugar biosynthesis. Proteins placed by automatic annotation (unreviewed entries).

Sub-pathway: UDP-N-acetyl-alpha-D-glucosamine from N-acetyl-alpha-D-glucosamine 1-phosphate
Step 1 of 1: UDP-N-acetylglucosamine diphosphorylase (EC 2.7.7.23); glucosamine-1-phosphate N-acetyltransferase (EC 2.3.1.157). Genes: glmU (SAMN06265784_101287, A0A1X7I322), glmU (SAMN06265784_103657, A0A1X7KDW9)
  N-acetyl-alpha-D-glucosamine 1-phosphate + UTP + H(+) = UDP-N-acetyl-alpha-D-glucosamine + diphosphate [RHEA:13509]
  alpha-D-glucosamine 1-phosphate + acetyl-CoA = N-acetyl-alpha-D-glucosamine 1-phosphate + CoA + H(+) [RHEA:13725]
